Galactose metabolism in Paenibacillus rigui

Class: Carbohydrate metabolism. Proteins placed by automatic annotation (unreviewed entries).

Member: galactokinase (EC 2.7.1.6). Genes: galK (CF651_27185, A0A229UIF4)
  alpha-D-galactose + ATP = alpha-D-galactose 1-phosphate + ADP + H(+) [RHEA:13553]
Member: UDP-glucose--hexose-1-phosphate uridylyltransferase (EC 2.7.7.12). Genes: galT (CF651_27175, A0A229UK06)
  alpha-D-galactose 1-phosphate + UDP-alpha-D-glucose = alpha-D-glucose 1-phosphate + UDP-alpha-D-galactose [RHEA:13989]
Member: UDP-glucose 4-epimerase (EC 5.1.3.2). Genes: galE (CF651_27180, A0A229UIE5), galE (CF651_16670, A0A229UPE5)
  UDP-alpha-D-glucose = UDP-alpha-D-galactose [RHEA:22168]
